Glycine biosynthesis in Halonotius roseus

Class: Amino-acid biosynthesis. Proteins placed by automatic annotation (unreviewed entries).

Sub-pathway: glycine from L-serine
Step 1 of 1: glycine hydroxymethyltransferase (EC 2.1.2.1). Genes: glyA (EWF95_13295, A0A544QL49)
  (6R)-5,10-methylene-5,6,7,8-tetrahydrofolate + glycine + H2O = (6S)-5,6,7,8-tetrahydrofolate + L-serine [RHEA:15481]
